Lipoprotein biosynthesis (N-acyl transfer) in Thermomonas aquatica

Class: Protein modification. Proteins placed by automatic annotation (unreviewed entries).

Member: apolipoprotein N-acyltransferase (EC 2.3.1.269). Genes: lnt (FHQ07_07675, A0A5B7ZU58)
  N-terminal S-1,2-diacyl-sn-glyceryl-L-cysteinyl-[lipoprotein] + a glycerophospholipid = N-acyl-S-1,2-diacyl-sn-glyceryl-L-cysteinyl-[lipoprotein] + a 2-acyl-sn-glycero-3-phospholipid + H(+) [RHEA:48228]
